Fatty acid reduction for biolumincescence in Leptospira fluminis

Class: Lipid metabolism. Proteins placed by automatic annotation (unreviewed entries).

Member: long-chain-fatty-acyl-CoA reductase (EC 1.2.1.50). Genes: EHO61_15125 (A0A4R9GN82)
  a long-chain fatty aldehyde + NADP(+) + CoA = a long-chain fatty acyl-CoA + NADPH + H(+) [RHEA:15437]
